# Mismatch repair - Novosphingobium ginsenosidimutans
KEGG pathway ngf03430
Organism: Novosphingobium ginsenosidimutans (Prokaryotes > Bacteria > Alphaproteobacteria > Novosphingobium)
Derived from the reference map by orthology, which does not show that the pathway is active here.
Class: Genetic Information Processing > Replication and repair

[Genes]
- mutS (FRF71_07160): DNA mismatch repair protein MutS [K03555]
- mutL (FRF71_13920): DNA mismatch repair endonuclease MutL [K03572]
- FRF71_00160: AAA family ATPase [K03657; EC 5.6.2.4]
- FRF71_05870: exodeoxyribonuclease VII large subunit [K03601; EC 3.1.11.6]
- FRF71_14180: exodeoxyribonuclease VII small subunit [K03602; EC 3.1.11.6]
- recJ (FRF71_12125): single-stranded-DNA-specific exonuclease RecJ [K07462; EC 3.1.-.-]
- ssb (FRF71_09490): single-stranded DNA-binding protein [K03111]
- dnaE (FRF71_00435): DNA polymerase III subunit alpha [K02337; EC 2.7.7.7]
- FRF71_10470: DNA polymerase III subunit beta [K02338; EC 2.7.7.7]
- FRF71_12410: DNA polymerase III subunit gamma/tau [K02343; EC 2.7.7.7]
- FRF71_08160: DNA polymerase III subunit delta [K02340; EC 2.7.7.7]
- FRF71_13545: DNA polymerase III subunit delta' [K02341; EC 2.7.7.7]
- dnaQ (FRF71_06100): DNA polymerase III subunit epsilon [K02342; EC 2.7.7.7]
- FRF71_00735: DNA polymerase III subunit chi [K02339; EC 2.7.7.7]
- ligA (FRF71_10605): NAD-dependent DNA ligase LigA [K01972; EC 6.5.1.2]
